A KEGG organism pathway
Organism: Ursus arctos (brown bear) (Eukaryotes > Animals > Mammals > Carnivora)
Genes are placed on KEGG's reference pathway by orthology. The organism may not use every step.

Interactions and regulation (reference wiring, genes placed by orthology)
  EGF group (EGF, PDGFA, PDGFB, PDGFC, PDGFD, 113248512 [PDGFA]) activates EGFR/PDGFRA/PDGFRB.
  EGFR/PDGFRA/PDGFRB activates GRB2 and PIK3CB group (PIK3CB, PIK3CA, PIK3CD, PIK3R3, PIK3R1, PIK3R2).
  GRB2 activates SOS1/SOS2.
  SOS1/SOS2 activates HRAS group (HRAS, KRAS, NRAS, 113257418 [HRAS]).
  HRAS group activates RAF1 and RALGDS group (RALGDS, 113247941 [RALGDS], 113249103 [RALGDS], 113249140 [RALGDS], 113250009 [RALGDS], 125281366 [RALGDS], 125281391 [RALGDS], 125281404 [RALGDS], 130542711 [RALGDS], 130543812 [RALGDS]).
  HRAS group indirectly activates PLD1/PLD2 and PLCG1.
  RAF1 indirectly activates PLD1/PLD2 and CHKA.
  RAF1 activates MAP2K1/MAP2K2 by phosphorylation.
  MAP2K1/MAP2K2 activates MAPK1/MAPK3 by phosphorylation.
  MAPK1/MAPK3 inhibits PCYT1B/PCYT1A by phosphorylation.
  MAPK1/MAPK3 induces expression of PLA2G4F group (PLA2G4F, PLA2G4D, PLA2G4E, PLA2G4B, PLA2G4A).
  RALGDS group activates MAPK8/MAPK9/MAPK10.
  RALGDS group indirectly activates PLD1/PLD2 and CHKA.
  MAPK8/MAPK9/MAPK10 inhibits PCYT1B/PCYT1A by phosphorylation.
  MAPK8/MAPK9/MAPK10 induces expression of PLA2G4F group.
  PIK3CB group activates Phosphatidylinositol-3,4,5-trisphosphate.
  PIK3CB group indirectly activates CHKA and PLD1/PLD2.
  Phosphatidylinositol-3,4,5-trisphosphate activates PDPK1.
  PDPK1 activates AKT2/AKT3/AKT1.
  AKT2/AKT3/AKT1 inhibits TSC1/TSC2 by phosphorylation.
  RHEB activates MTOR.
  MTOR activates RPS6KB2/RPS6KB1 by phosphorylation.
  MTOR inhibits EIF4EBP1 by phosphorylation.
  HIF1A indirectly activates CHKA.
  Phosphatidate activates RAF1, MTOR, PIP5K1C/PIP5K1A/PIP5K1B and RAC1/RAC2/RAC3.
  RAC1/RAC2/RAC3 indirectly activates WASF1/WASF2/WASF3.
  PIP5K1C/PIP5K1A/PIP5K1B indirectly activates WAS.
  JUN/FOS indirectly activates CHKA.
  Diacylglycerol activates PRKCA/PRKCB/PRKCG.

Genes
  PIP5K1C (113242809): phosphatidylinositol 4-phosphate 5-kinase type-1 gamma isoform X1 [K00889; EC 2.7.1.68]
  PIP5K1A (113246140): phosphatidylinositol 4-phosphate 5-kinase type-1 alpha isoform X6 [K00889; EC 2.7.1.68]
  PIP5K1B (113270193): phosphatidylinositol 4-phosphate 5-kinase type-1 beta isoform X1 [K00889; EC 2.7.1.68]
  DGKQ (113245709): diacylglycerol kinase theta isoform X1 [K00901; EC 2.7.1.107]
  DGKD (113250329): diacylglycerol kinase delta isoform X1 [K00901; EC 2.7.1.107]
  DGKH (113251371): diacylglycerol kinase eta isoform X1 [K00901; EC 2.7.1.107]
  DGKG (113253969): diacylglycerol kinase gamma isoform X1 [K00901; EC 2.7.1.107]
  DGKA (113256448): diacylglycerol kinase alpha isoform X1 [K00901; EC 2.7.1.107]
  DGKB (113260862): diacylglycerol kinase beta isoform X2 [K00901; EC 2.7.1.107]
  DGKI (113264725): diacylglycerol kinase iota [K00901; EC 2.7.1.107]
  DGKZ (113264988): diacylglycerol kinase zeta isoform X1 [K00901; EC 2.7.1.107]
  DGKK (113265962): diacylglycerol kinase kappa [K00901; EC 2.7.1.107]
  DGKE (113268844): diacylglycerol kinase epsilon isoform X1 [K00901; EC 2.7.1.107]
  PIK3CB (113253989): phosphatidylinositol 4,5-bisphosphate 3-kinase catalytic subunit beta isoform isoform X1 [K00922; EC 2.7.1.153]
  PIK3CA (113254799): phosphatidylinositol 4,5-bisphosphate 3-kinase catalytic subunit alpha isoform [K00922; EC 2.7.1.153]
  PIK3CD (113270537): phosphatidylinositol 4,5-bisphosphate 3-kinase catalytic subunit delta isoform isoform X1 [K00922; EC 2.7.1.153]
  PCYT1B (113242220): choline-phosphate cytidylyltransferase B isoform X1 [K00968; EC 2.7.7.15]
  PCYT1A (113252916): choline-phosphate cytidylyltransferase A [K00968; EC 2.7.7.15]
  CHPT1 (113256089): cholinephosphotransferase 1 [K00994; EC 2.7.8.2]
  PLPP2 (113242688): phospholipid phosphatase 2 isoform X2 [K01080; EC 3.1.3.4, 3.1.3.113, 3.1.3.114, 3.1.3.115]
  PLPP3 (113254620): phospholipid phosphatase 3 [K01080; EC 3.1.3.4, 3.1.3.113, 3.1.3.114, 3.1.3.115]
  PLPP1 (113255329): phospholipid phosphatase 1 isoform X1 [K01080; EC 3.1.3.4, 3.1.3.113, 3.1.3.114, 3.1.3.115]
  PLD1 (113255060): phospholipase D1 isoform X1 [K01115; EC 3.1.4.4]
  PLD2 (113271085): phospholipase D2 [K01115; EC 3.1.4.4]
  PLCG1 (113258609): 1-phosphatidylinositol 4,5-bisphosphate phosphodiesterase gamma-1 isoform X1 [K01116; EC 3.1.4.11]
  PIK3R3 (113254730): phosphatidylinositol 3-kinase regulatory subunit gamma isoform X2 [K02649]
  PIK3R1 (113255266): phosphatidylinositol 3-kinase regulatory subunit alpha isoform X1 [K02649]
  PIK3R2 (113256705): phosphatidylinositol 3-kinase regulatory subunit beta [K02649]
  PRKCA (113265250): protein kinase C alpha type isoform X2 [K02677; EC 2.7.11.13]
  113257418: GTPase HRas-like [K02833]
  HRAS (125282300): GTPase HRas isoform X1 [K02833]
  SOS1 (113241630): LOW QUALITY PROTEIN: son of sevenless homolog 1 [K03099]
  SOS2 (113266205): son of sevenless homolog 2 isoform X1 [K03099]
  EGF (113255562): pro-epidermal growth factor isoform X1 [K04357]
  113248512: platelet-derived growth factor subunit A isoform X1 [K04359]
  PDGFA (113248525): platelet-derived growth factor subunit A isoform X1 [K04359]
  EGFR (113257444): epidermal growth factor receptor isoform X1 [K04361; EC 2.7.10.1]
  PDGFRA (113262493): platelet-derived growth factor receptor alpha isoform X1 [K04363; EC 2.7.10.1]
  GRB2 (113244637): growth factor receptor-bound protein 2 [K04364]
  RAF1 (113257190): RAF proto-oncogene serine/threonine-protein kinase isoform X2 [K04366; EC 2.7.11.1]
  MAP2K1 (113240885): dual specificity mitogen-activated protein kinase kinase 1 isoform X1 [K04368; EC 2.7.12.2]
  MAP2K2 (113242822): dual specificity mitogen-activated protein kinase kinase 2 [K04369; EC 2.7.12.2]
  MAPK1 (113247020): mitogen-activated protein kinase 1 [K04371; EC 2.7.11.24]
  MAPK3 (113267646): LOW QUALITY PROTEIN: mitogen-activated protein kinase 3 [K04371; EC 2.7.11.24]
  FOS (113270317): protein c-Fos [K04379]
  RAC1 (113267943): ras-related C3 botulinum toxin substrate 1 isoform X2 [K04392]
  MAPK8 (113243106): mitogen-activated protein kinase 8 isoform X2 [K04440; EC 2.7.11.24]
  MAPK9 (113261548): mitogen-activated protein kinase 9 isoform X1 [K04440; EC 2.7.11.24]
  MAPK10 (113263180): mitogen-activated protein kinase 10 isoform X1 [K04440; EC 2.7.11.24]
  JUN (113254611): transcription factor Jun [K04448]
  AKT2 (113243572): RAC-beta serine/threonine-protein kinase isoform X2 [K04456; EC 2.7.11.1]
  AKT3 (113262966): RAC-gamma serine/threonine-protein kinase isoform X1 [K04456; EC 2.7.11.1]
  AKT1 (113267192): RAC-alpha serine/threonine-protein kinase isoform X1 [K04456; EC 2.7.11.1]
  RPS6KB2 (113244028): ribosomal protein S6 kinase beta-2 [K04688; EC 2.7.11.1]
  RPS6KB1 (113268897): ribosomal protein S6 kinase beta-1 isoform X1 [K04688; EC 2.7.11.1]
  PDGFRB (113263944): platelet-derived growth factor receptor beta isoform X1 [K05089; EC 2.7.10.1]
  PDGFC (113255787): platelet-derived growth factor C isoform X1 [K05450]
  PDGFD (113260127): platelet-derived growth factor D isoform X1 [K05450]
  WAS (113265921): actin nucleation-promoting factor WAS [K05747]
  WASF2 (113268437): actin-binding protein WASF2 isoform X2 [K05748]
  WASF1 (113264744): wiskott-Aldrich syndrome protein family member 1 isoform X1 [K05753]
  WASF3 (113251198): wiskott-Aldrich syndrome protein family member 3 isoform X1 [K06083]
  LYPLA1 (113268098): acyl-protein thioesterase 1 [K06128; EC 3.1.1.5]
  PDPK1 (113245405): 3-phosphoinositide-dependent protein kinase 1 isoform X2 [K06276; EC 2.7.11.1]
  SLC44A1 (113260352): choline transporter-like protein 1 isoform X1 [K06515]
  MTOR (113270510): serine/threonine-protein kinase mTOR [K07203; EC 2.7.11.1]
  EIF4EBP1 (113262099): eukaryotic translation initiation factor 4E-binding protein 1 [K07205]
  TSC1 (113266547): hamartin isoform X1 [K07206]
  TSC2 (113245080): LOW QUALITY PROTEIN: tuberin [K07207]
  RHEB (113241493): GTP-binding protein Rheb isoform X1 [K07208]
  KRAS (113257792): GTPase KRas isoform X1 [K07827]
  NRAS (113244394): GTPase NRas isoform X2 [K07828]
  RAC2 (113241811): ras-related C3 botulinum toxin substrate 2 [K07860]
  RAC3 (113244670): ras-related C3 botulinum toxin substrate 3 isoform X1 [K07861]
  113259624: solute carrier family 22 member 1 [K08198]
  SLC22A2 (113249784): MFS transporter, OCT family, solute carrier family 22 (organic cation transporter), member 2 [K08199]
  SLC22A3 (113259626): solute carrier family 22 member 3 isoform X1 [K08200]
  113261708: solute carrier family 22 member 4 isoform X4 [K08202]
  113261710: organic cation/carnitine transporter 2 isoform X1 [K08202]
  HIF1A (113242413): hypoxia-inducible factor 1-alpha [K08268]
  113247941: ral guanine nucleotide dissociation stimulator-like isoform X1 [K08732]
  113249103: ral guanine nucleotide dissociation stimulator-like isoform X1 [K08732]
  113249140: ral guanine nucleotide dissociation stimulator-like [K08732]
  113250009: ral guanine nucleotide dissociation stimulator-like [K08732]
  RALGDS (113266555): ral guanine nucleotide dissociation stimulator isoform X1 [K08732]
  125281366: ral guanine nucleotide dissociation stimulator-like [K08732]
  125281391: ral guanine nucleotide dissociation stimulator-like isoform X2 [K08732]
  125281404: ral guanine nucleotide dissociation stimulator-like [K08732]
  130542711: ral guanine nucleotide dissociation stimulator-like [K08732]
  130543812: ral guanine nucleotide dissociation stimulator-like [K08732]
  CHKA (113244007): choline kinase alpha isoform X2 [K14156; EC 2.7.1.32, 2.7.1.82]
  SLC5A7 (113267736): high affinity choline transporter 1 [K14387]
  SLC44A3 (113254374): choline transporter-like protein 3 isoform X2 [K15282]
  SLC44A2 (113242997): choline transporter-like protein 2 isoform X2 [K15377]
  SLC44A4 (113243742): choline transporter-like protein 4 isoform X1 [K15377]
  SLC44A5 (113254519): choline transporter-like protein 5 isoform X4 [K15377]
  PLA2G4F (113241915): cytosolic phospholipase A2 zeta [K16342; EC 3.1.1.4]
  PLA2G4D (113241916): cytosolic phospholipase A2 delta [K16342; EC 3.1.1.4]
  PLA2G4E (113241996): cytosolic phospholipase A2 epsilon isoform X1 [K16342; EC 3.1.1.4]
  PLA2G4B (113241998): cytosolic phospholipase A2 beta isoform X1 [K16342; EC 3.1.1.4]
  PLA2G4A (113262763): cytosolic phospholipase A2 [K16342; EC 3.1.1.4]
  PDGFB (113241764): platelet-derived growth factor subunit B isoform X1 [K17386]
  GPCPD1 (113258363): glycerophosphocholine phosphodiesterase GPCPD1 isoform X1 [K18695; EC 3.1.4.2]
  PRKCB (113267584): protein kinase C beta type isoform X1 [K19662; EC 2.7.11.13]
  PRKCG (113247385): protein kinase C gamma type [K19663; EC 2.7.11.13]

Name of this pathway: Choline metabolism in cancer - Ursus arctos (brown bear)
KEGG pathway uah05231
Class: Human Diseases > Cancer: overview
